# Snx2
Organism: Rattus norvegicus (translated from human by orthology)
Evidence: text mining, prediction, high-throughput screens or automatic expansion of pathway diagrams; not curated as such by hand
Identifier: B2RYP4

Text-mined or predicted regulation:
1. Transcription factors without a cited paper, each regulates transcription of Snx2: E2f4, Ets1, Fos, Foxa1, Gata3, Mitf, Prdm14, Spi1, Tfap2c [PAZAR, DoRothEA confidence D]; Nfkb2, Relb [ReMap, DoRothEA confidence D]